One subsystem of Photobacterium_phosphoreum_S39_bc34__testmultiplegenomes.RAST.fbamodel (TheMEMOLab/SalmonMicrobialGenomeAtlas_SMGA), a genome-scale metabolic model of Photobacterium phosphoreum: 12 reactions and 16 genes.
The model file names no subsystems; reactions are grouped by the subsystem or pathway that their identifiers have in BiGG, VMH, KEGG or MetaCyc, so a group may be only a fragment of its pathway.

1. phosphate oxaloacetate carboxy lyase adding phosphatephosphoenolpyruvate forming, EC 4.1.1.31
   Phosphate + Oxaloacetate + H+ <-> H2O + CO2 + Phosphoenolpyruvate  (cytosol_0)
   Genes: Photobacterium_phosphoreum_S39_bc34__testmultiplegenomes.RAST.CDS.2049

2. S Lactoylglutathione hydrolase, EC 3.1.2.6
   H2O + (R)-S-Lactoylglutathione -> GSH + H+ + D-Lactate  (cytosol_0)
   Genes: Photobacterium_phosphoreum_S39_bc34__testmultiplegenomes.RAST.CDS.2457

3. S Lactoylglutathione methylglyoxal lyase isomerizing, EC 4.4.1.5
   (R)-S-Lactoylglutathione <-> GSH + 2-Oxopropanal  (cytosol_0)
   Genes: Photobacterium_phosphoreum_S39_bc34__testmultiplegenomes.RAST.CDS.83 or Photobacterium_phosphoreum_S39_bc34__testmultiplegenomes.RAST.CDS.3562

4. Lactaldehyde NAD plus oxidoreductase, EC 1.1.1.21, 1.1.1.78, 1.1.1.79
   NAD + D-Lactaldehyde <-> NADH + H+ + 2-Oxopropanal  (cytosol_0)
   Genes: Photobacterium_phosphoreum_S39_bc34__testmultiplegenomes.RAST.CDS.1537

5. Lactate NAD plus oxidoreductase, EC 1.1.1.28
   NAD + D-Lactate <-> NADH + Pyruvate + H+  (cytosol_0)
   Genes: Photobacterium_phosphoreum_S39_bc34__testmultiplegenomes.RAST.CDS.2856

6. ATP:pyruvate,water phosphotransferase, EC 2.7.9.2
   H2O + ATP + Pyruvate -> Phosphate + AMP + Phosphoenolpyruvate + 3 H+  (cytosol_0)
   Genes: Photobacterium_phosphoreum_S39_bc34__testmultiplegenomes.RAST.CDS.546 or Photobacterium_phosphoreum_S39_bc34__testmultiplegenomes.RAST.CDS.578

7. Acetyl-CoA:formate C-acetyltransferase, EC 2.3.1.54
   CoA + Pyruvate -> Acetyl-CoA + Formate  (cytosol_0)
   Genes: Photobacterium_phosphoreum_S39_bc34__testmultiplegenomes.RAST.CDS.2562

8. acetyl CoA glyoxylate C acetyltransferase thioester hydrolysing carboxymethyl forming, EC 2.3.3.9, 4.1.3.2
   H2O + Acetyl-CoA + Glyoxalate -> CoA + H+ + L-Malate  (cytosol_0)
   Genes: Photobacterium_phosphoreum_S39_bc34__testmultiplegenomes.RAST.CDS.1254

9. S malate NAD plus oxidoreductase decarboxylating, EC 1.1.1.38, 1.1.1.39
   NAD + L-Malate -> NADH + CO2 + Pyruvate  (cytosol_0)
   Genes: Photobacterium_phosphoreum_S39_bc34__testmultiplegenomes.RAST.CDS.4195 or Photobacterium_phosphoreum_S39_bc34__testmultiplegenomes.RAST.CDS.473

10. (S)-Lactate:ferricytochrome-c 2-oxidoreductase, EC 1.1.2.3
   Pyruvate + 2 H+ + 2 Cytochrome c2+ -> 2 Cytochrome c3+ + L-Lactate  (cytosol_0)
   Genes: Photobacterium_phosphoreum_S39_bc34__testmultiplegenomes.RAST.CDS.344

11. (S)-lactaldehyde:NAD+ oxidoreductase, EC 1.2.1.-, 1.2.1.21, 1.2.1.22
   H2O + NAD + L-Lactaldehyde <-> NADH + 2 H+ + L-Lactate  (cytosol_0)
   Genes: Photobacterium_phosphoreum_S39_bc34__testmultiplegenomes.RAST.CDS.4308

12. Acetyl phosphate phosphohydrolase, EC 3.6.1.7
   H2O + Acetylphosphate -> Phosphate + Acetate + H+  (cytosol_0)
   Genes: Photobacterium_phosphoreum_S39_bc34__testmultiplegenomes.RAST.CDS.53 or Photobacterium_phosphoreum_S39_bc34__testmultiplegenomes.RAST.CDS.3220

Subsystem: Pyruvate metabolism